A KEGG organism pathway
Organism: Streptomyces alboflavus (Prokaryotes > Bacteria > Actinomycetota > Streptomyces)
Derived from the reference map by orthology, which does not show that the pathway is active here.

## Reaction sequence 1
Step 1: Acetyl-CoA <=> Acetyl phosphate. Acetyl-CoA + Orthophosphate <=> CoA + Acetyl phosphate (R00230, EC 2.3.1.8). Catalysed by phosphate acetyltransferase: pta (SMD44_05983).
Step 2: Acetyl phosphate <=> Acetate. ATP + Acetate <=> ADP + Acetyl phosphate (R00315, EC 2.7.2.1). Catalysed by acetate kinase: ackA (SMD44_05982).

## Further reactions
- L-Cysteate => Taurine. L-Cysteate <=> Taurine + CO2 (R01682, EC 4.1.1.15). Catalysed by glutamate decarboxylase: SMD44_04844.
- 2-Oxoglutarate + Taurine => L-Glutamate + Sulfoacetaldehyde. Taurine + 2-Oxoglutarate <=> Sulfoacetaldehyde + L-Glutamate (R01684, EC 2.6.1.55). Catalysed by taurine---2-oxoglutarate transaminase: SMD44_04662.
- L-Glutamate => 2-Oxoglutarate. L-Glutamate + NAD+ + H2O <=> 2-Oxoglutarate + Ammonia + NADH + H+ (R00243, EC 1.4.1.2). Catalysed by glutamate dehydrogenase: SMD44_03335.
- Taurine => 5-L-Glutamyl-taurine. (5-L-Glutamyl)-peptide + Taurine <=> Peptide + 5-L-Glutamyl-taurine (R01687, EC 2.3.2.2). Catalysed by gamma-glutamyltranspeptidase / glutathione hydrolase: ggt (SMD44_06966), ggt (SMD44_06995).
- Taurine => Aminoacetaldehyde + Sulfite. Taurine + 2-Oxoglutarate + Oxygen <=> Sulfite + Aminoacetaldehyde + Succinate + CO2 (R05320, EC 1.14.11.17). Catalysed by taurine dioxygenase: tauD (SMD44_01159).
- L-Alanine <=> Pyruvate. L-Alanine + NAD+ + H2O <=> Pyruvate + Ammonia + NADH + H+ (R00396, EC 1.4.1.1). Catalysed by alanine dehydrogenase: ald (SMD44_01896).
- 3-Sulfino-L-alanine => Hypotaurine. 3-Sulfino-L-alanine <=> Hypotaurine + CO2 (R02466, EC 4.1.1.15). Catalysed by glutamate decarboxylase: SMD44_04844.

The pathway described above: Taurine and hypotaurine metabolism - Streptomyces alboflavus
KEGG pathway salf00430
Class: Metabolism > Metabolism of other amino acids

## Modules complete in this genome
- Phosphate acetyltransferase-acetate kinase pathway, acetyl-CoA => acetate (M00579)
